Organism: Raineyella fluvialis CBA3103, genome GCF_009646095.1 (Actinomycetota); 12 of 18 orthologous groups of one pathway present.

- GlpA, Glycerol-3-phosphate dehydrogenase (COG0578; EC 1.1.5.3): Rai3103_RS02990 (WP_228489283.1, 550 aa), Rai3103_RS05740 (WP_153571778.1, 575 aa)
- GpsA, Glycerol-3-phosphate dehydrogenase (COG0240; EC 1.1.1.94): Rai3103_RS15635 (WP_153573349.1, 335 aa)
- DAK1, Dihydroxyacetone kinase (COG2376; EC 2.7.1.29;EC 2.7.1.121): Rai3103_RS03820 (WP_153571463.1, 558 aa), Rai3103_RS04575 (WP_153571587.1, 335 aa), Rai3103_RS04580 (WP_228489168.1, 221 aa), Rai3103_RS05085 (WP_153571668.1, 580 aa), Rai3103_RS07410 (WP_153572052.1, 588 aa), Rai3103_RS18130 (WP_239022417.1, 497 aa)
- GldA, Glycerol dehydrogenase (COG0371; EC 1.1.1.6): Rai3103_RS05680 (WP_239022395.1, 342 aa)
- Idi, Isopentenyldiphosphate isomerase (COG1443; EC 5.3.3.2): Rai3103_RS07475 (WP_239022408.1, 493 aa)
- Dxr, 1-deoxy-D-xylulose 5-phosphate reductoisomerase (COG0743; EC 1.1.1.267): Rai3103_RS16425 (WP_153573469.1, 413 aa)
- IspA, Geranylgeranyl pyrophosphate synthase (COG0142; EC 2.5.1.10): Rai3103_RS02865 (WP_228489118.1, 306 aa), Rai3103_RS07475 (WP_239022408.1, 493 aa), Rai3103_RS11660 (WP_153572745.1, 369 aa)
- IspD, 2-C-methyl-D-erythritol 4-phosphate cytidylyltransferase (COG1211; EC 2.7.7.60): Rai3103_RS10215 (WP_153572519.1, 252 aa)
- IspE, 4-diphosphocytidyl-2-C-methyl-D-erythritol 2-phosphate synthase (COG1947; EC 2.7.1.148): Rai3103_RS10630 (WP_239022340.1, 226 aa), Rai3103_RS17810 (WP_228488851.1, 93 aa)
- IspF, 2-C-methyl-D-erythritol 2,4-cyclodiphosphate synthase (COG0245; EC 4.6.1.12): Rai3103_RS10220 (WP_228489327.1, 178 aa)
- IspG, 4-hydroxy-3-methylbut-2-enyl diphosphate synthase IspG/GcpE (COG0821; EC 1.17.7.1;EC 1.17.7.3): Rai3103_RS16415 (WP_153573467.1, 387 aa)
- IspH, 4-Hydroxy-3-methylbut-2-enyl diphosphate reductase IspH (COG0761; EC 1.17.7.4): Rai3103_RS10985 (WP_153572644.1, 335 aa)
Not found in this genome: PksG (COG3425), HMG1 (COG1257), ERG12 (COG1577), ERG8 (COG3890), MVD1 (COG3407), LldD (COG1304)

Pathway or system: Isoprenoid biosynthesis.
